L-tryptophan degradation via kynurenine pathway in Lutimaribacter saemankumensis

Class: Amino-acid degradation. Proteins placed by automatic annotation (unreviewed entries).

Sub-pathway: L-kynurenine from L-tryptophan
Step 1 of 2: tryptophan 2,3-dioxygenase (EC 1.13.11.11). Genes: kynA (SAMN05421850_101814, A0A1G8I8H9)
  L-tryptophan + O2 = N-formyl-L-kynurenine [RHEA:24536]
